Organism: Vicingaceae bacterium, genome GCA_030584125.1 (Bacteroidota); 22 of 26 orthologous groups of one pathway present.

- AlaS, Alanyl-tRNA synthetase (COG0013; EC 6.1.1.7): QY303_00435 (WKZ75366.1, 871 aa)
- AsnS, Aspartyl/asparaginyl-tRNA synthetase (COG0017; EC 6.1.1.22): QY303_01300 (WKZ76702.1, 478 aa)
- ArgS, Arginyl-tRNA synthetase (COG0018; EC 6.1.1.19): QY303_02480 (WKZ75763.1, 595 aa)
- AspS, Aspartyl-tRNA synthetase (COG0173; EC 6.1.1.12): QY303_13600 (WKZ75173.1, 582 aa)
- CysS, Cysteinyl-tRNA synthetase (COG0215; EC 6.1.1.16): QY303_12670 (WKZ74989.1, 489 aa)
- GatA, Asp-tRNAAsn/Glu-tRNAGln amidotransferase A subunit or related amidase (COG0154; EC 6.3.5.7): QY303_13720 (WKZ75194.1, 473 aa)
- GatB, Asp-tRNAAsn/Glu-tRNAGln amidotransferase B subunit (COG0064): QY303_01815 (WKZ75632.1, 486 aa)
- GatC, Asp-tRNAAsn/Glu-tRNAGln amidotransferase C subunit (COG0721): QY303_13625 (WKZ75178.1, 99 aa)
- GRS1, Glycyl-tRNA synthetase (COG0423; EC 6.1.1.14): QY303_13825 (WKZ75215.1, 514 aa)
- HisS, Histidyl-tRNA synthetase (COG0124; EC 6.1.1.21): QY303_07845 (WKZ74058.1, 477 aa)
- IleS, Isoleucyl-tRNA synthetase (COG0060; EC 6.1.1.5): QY303_01075 (WKZ75491.1, 1159 aa)
- LeuS, Leucyl-tRNA synthetase (COG0495; EC 6.1.1.4): QY303_02680 (WKZ75803.1, 981 aa)
- LysU, Lysyl-tRNA synthetase (class II) (COG1190; EC 6.1.1.6): QY303_12205 (WKZ74896.1, 503 aa)
- MetG, Methionyl-tRNA synthetase (COG0143; EC 6.1.1.10): QY303_13845 (WKZ75219.1, 674 aa)
- PheS, Phenylalanyl-tRNA synthetase alpha subunit (COG0016; EC 6.1.1.20): QY303_00190 (WKZ75318.1, 340 aa)
- PheT, Phenylalanyl-tRNA synthetase beta subunit (COG0072; EC 6.1.1.20): QY303_08230 (WKZ74133.1, 806 aa)
- ProS, Prolyl-tRNA synthetase (COG0442; EC 6.1.1.15): QY303_01495 (WKZ75570.1, 491 aa)
- SerS, Seryl-tRNA synthetase (COG0172; EC 6.1.1.11): QY303_02160 (WKZ75701.1, 423 aa)
- TrpS, Tryptophanyl-tRNA synthetase (COG0180; EC 6.1.1.2): QY303_13635 (WKZ75180.1, 322 aa)
- TyrS, Tyrosyl-tRNA synthetase (COG0162; EC 6.1.1.1): QY303_01405 (WKZ75553.1, 427 aa)
- ThrS, Threonyl-tRNA synthetase (COG0441; EC 6.1.1.3): QY303_05680 (WKZ76385.1, 646 aa)
- ValS, Valyl-tRNA synthetase (COG0525; EC 6.1.1.9): QY303_02995 (WKZ75864.1, 892 aa)
Not found in this genome: GlyS (COG0751), GlyQ (COG0752), LysS (COG1384), SepRS (COG2024)

Pathway or system: Aminoacyl-tRNA synthetases.
